UDP-alpha-D-glucuronate biosynthesis in Anopheles maculatus

Class: Nucleotide-sugar biosynthesis. Proteins placed by automatic annotation (unreviewed entries).

Sub-pathway: UDP-alpha-D-glucuronate from UDP-alpha-D-glucose
Step 1 of 1: UDP-glucose 6-dehydrogenase (EC 1.1.1.22). Genes: AMAM010508 (A0A182SNX4)
  UDP-alpha-D-glucose + 2 NAD(+) + H2O = UDP-alpha-D-glucuronate + 2 NADH + 3 H(+) [RHEA:23596]
